Organism: Aestuariivirga litoralis. Proteins placed by automatic annotation (unreviewed entries).

Sub-pathway: 3-deoxy-D-manno-octulosonate from D-ribulose 5-phosphate
Step 2 of 3: 3-deoxy-8-phosphooctulonate synthase (EC 2.5.1.55). Genes: kdsA (DK847_11130, A0A2W2ANM1)
  D-arabinose 5-phosphate + phosphoenolpyruvate + H2O = 3-deoxy-alpha-D-manno-2-octulosonate-8-phosphate + phosphate [RHEA:14053]

Pathway: 3-deoxy-D-manno-octulosonate biosynthesis (carbohydrate biosynthesis) in Aestuariivirga litoralis.
